# Lce1f
Organism: Mus musculus (translated from human by orthology)
Identifier: B9EJP6

Regulation collected from pathway and interaction resources:
- Tp53 (Cellular tumor antigen p53) regulates transcription of Lce1f [HOCOMOCO, PAZAR, DoRothEA confidence C; PMID 21394211]
- Binding partners, no direction known: Adamtsl4 [HuRI, IntAct; PMID 25416956, 32296183]; Hoxa1 [HuRI, IntAct; PMID 25416956, 29892012, 31515488, 32296183]; Krtap1-3 [HuRI, IntAct; PMID 27107012, 32296183]; Krtap1-5 [HuRI, IntAct; PMID 27107012, 32296183]; Krtap10-10 [HuRI, IntAct; PMID 25416956, 29892012, 32296183]; Krtap10-20 [HuRI, IntAct; PMID 25416956, 29892012, 32296183]; Krtap10-21 [HuRI, IntAct; PMID 25416956, 29892012, 32296183]; Krtap10-22 [HuRI, IntAct; PMID 25416956, 29892012, 32296183]; Krtap10-23 [HuRI, IntAct; PMID 25416956, 29892012, 32296183]; Krtap10-24 [HuRI, IntAct; PMID 25416956, 29892012, 32296183]; Krtap10-25 [HuRI, IntAct; PMID 25416956, 29892012, 32296183]; Krtap10-26 [HuRI, IntAct; PMID 25416956, 29892012, 32296183]; Krtap10-27 [HuRI, IntAct; PMID 25416956, 29892012, 32296183]; Krtap10-28 [HuRI, IntAct; PMID 25416956, 29892012, 32296183]; Krtap10-29 [HuRI, IntAct; PMID 25416956, 29892012, 32296183]; Krtap10-30 [HuRI, IntAct; PMID 25416956, 29892012, 32296183]; Krtap10-31 [HuRI, IntAct; PMID 25416956, 29892012, 32296183]; Krtap10-32 [HuRI, IntAct; PMID 25416956, 29892012, 32296183]; Krtap10-33 [HuRI, IntAct; PMID 25416956, 29892012, 32296183]; Krtap10-34 [HuRI, IntAct; PMID 25416956, 29892012, 32296183]; Krtap10-4 [HuRI, IntAct; PMID 25416956, 29892012, 32296183]; Krtap12-1 [HuRI, IntAct; PMID 32296183]; Krtap12-20 [HuRI, IntAct; PMID 32296183]; Krtap12-21 [HuRI, IntAct; PMID 32296183]; Krtap12-22 [HuRI, IntAct; PMID 32296183]; Krtap12-23 [HuRI, IntAct; PMID 32296183]; Krtap3-2 [HuRI, IntAct; PMID 25416956, 29892012, 31515488, 32296183]; Krtap4-13 [HuRI, IntAct; PMID 25416956, 29892012, 32296183]; Krtap4-2 [HuRI, IntAct; PMID 25416956, 29892012, 32296183]; Krtap4-24 [HuRI, IntAct; PMID 25416956, 29892012, 32296183]
- Binding partners, no direction known: Krtap4-25 [HuRI, IntAct; PMID 25416956, 29892012, 32296183]; Krtap4-26 [HuRI, IntAct; PMID 25416956, 29892012, 32296183]; Krtap4-6 [HuRI, IntAct; PMID 25416956, 29892012, 32296183]; Krtap4-7 [HuRI, IntAct; PMID 25416956, 29892012, 32296183]; Krtap5-20 [HuRI, IntAct; PMID 25416956, 29892012, 31515488, 32296183]; Krtap5-21 [HuRI, IntAct; PMID 25416956, 29892012, 31515488, 32296183]; Krtap5-24 [HuRI, IntAct; PMID 25416956, 29892012, 31515488, 32296183]; Krtap5-25 [HuRI, IntAct; PMID 25416956, 29892012, 31515488, 32296183]; Krtap5-4 [HuRI, IntAct; PMID 25416956, 29892012, 31515488, 32296183]; Krtap5-5 [HuRI, IntAct; PMID 25416956, 29892012, 31515488, 32296183]; Krtap9-1 [HuRI, IntAct; PMID 25416956, 29892012, 32296183]; Krtap9-20 [HuRI, IntAct; PMID 25416956, 29892012, 32296183]; Krtap9-21 [HuRI, IntAct; PMID 25416956, 29892012, 32296183]; Krtap9-22 [HuRI, IntAct; PMID 25416956, 29892012, 32296183]; Krtap9-3 [HuRI, IntAct; PMID 27107012, 32296183]